Transport, extracellular in Pseudoruegeria lutimaris DSM 25294
Subsystem of EMBL GEMs Pseudoruegeria lutimaris DSM 25294, a genome-scale metabolic model of Pseudoruegeria lutimaris DSM 25294. It holds 23 reactions and 18 genes.
The model file names no subsystems; reactions are grouped by the subsystem or pathway that their identifiers have in BiGG, VMH, KEGG or MetaCyc, so a group may be only a fragment of its pathway.

reaction | equation | compartment | EC | gene rule | PMID
ACALDt: Acetaldehyde reversible transport | Acetaldehyde [extracellular space] ⇌ Acetaldehyde [cytosol] | several | - | none (spontaneous) | -
ACNAMt2: N-acetylneuraminate proton symport | N-Acetylneuraminate [extracellular space] + H+ [extracellular space] → N-Acetylneuraminate [cytosol] + H+ [cytosol] | several | - | - | -
ALAt2r: L alanine reversible transport via proton symport | L-Alanine [extracellular space] + H+ [extracellular space] ⇌ L-Alanine [cytosol] + H+ [cytosol] | several | - | WP_093155414.1 or WP_093158212.1 | -
ALAt4: Alanine-Sodium symporter | L-Alanine [extracellular space] + Sodium [extracellular space] → L-Alanine [cytosol] + Sodium [cytosol] | several | - | WP_093158212.1 | -
BZt: Benzoate transport (diffusion) | Benzoate [extracellular space] ⇌ Benzoate [cytosol] | several | - | none (spontaneous) | -
CADVt: Lysine/Cadaverine antiporter | 1,5-Diaminopentane [cytosol] + H+ [extracellular space] + L-Lysine [extracellular space] → H+ [cytosol] + L-Lysine [cytosol] + 1,5-Diaminopentane [extracellular space] | several | - | - | -
CO2t: CO2 transporter via diffusion | CO2 [extracellular space] ⇌ CO2 [cytosol] | several | - | none (spontaneous) | -
D_LACt2: D lactate transport via proton symport | H+ [extracellular space] + D-Lactate [extracellular space] ⇌ H+ [cytosol] + D-Lactate [cytosol] | several | - | - | -
DRIBabc: Deoxyribose transport via ABC system | ATP [cytosol] + H2O [cytosol] + Deoxyribose [extracellular space] → ADP [cytosol] + H+ [cytosol] + Phosphate [cytosol] + Deoxyribose [cytosol] | several | - | - | -
ETHAt: Ethanolamine transport via diffusion  extracellular | Ethanolamine [extracellular space] ⇌ Ethanolamine [cytosol] | several | - | - | -
FORt: Formate transport via diffusion | Formate [extracellular space] ⇌ Formate [cytosol] | several | - | WP_093156762.1 | -
FUCt: L-fucose transport via proton symport | L-Fucose [extracellular space] + H+ [extracellular space] ⇌ L-Fucose [cytosol] + H+ [cytosol] | several | - | - | -
GLYt2r: Glycine reversible transport via proton symport | Glycine [extracellular space] + H+ [extracellular space] ⇌ Glycine [cytosol] + H+ [cytosol] | several | - | WP_093158212.1 | -
H2Ot: H2O transport via diffusion | H2O [extracellular space] ⇌ H2O [cytosol] | several | - | WP_093151582.1 (can also be spontaneous) | -
H2St | Hydrogen sulfide [extracellular space] ⇌ Hydrogen sulfide [cytosol] | several | - | none (spontaneous) | -
Kt2r: Potassium reversible transport  via proton symport | H+ [extracellular space] + Potassium [extracellular space] → H+ [cytosol] + Potassium [cytosol] | several | - | WP_093150480.1 or WP_093162320.1 | -
MELIBt2: Melibiose transport in via symport | H+ [extracellular space] + Melibiose [extracellular space] → H+ [cytosol] + Melibiose [cytosol] | several | - | - | -
NAt3_1: Sodium proton antiporter  HNA is 11 | Sodium [cytosol] + H+ [extracellular space] → H+ [cytosol] + Sodium [extracellular space] | several | - | WP_093147365.1 or WP_093147370.1 or WP_093147375.1 or WP_093147387.1 or WP_093151032.1 or WP_093151194.1 or WP_093151198.1 or WP_093151204.1 | -
NH4t: Ammonia reversible transport | Ammonium [extracellular space] ⇌ Ammonium [cytosol] | several | - | WP_093160573.1 (can also be spontaneous) | -
O2t: O2 transport  diffusion | O2 [extracellular space] ⇌ O2 [cytosol] | several | - | none (spontaneous) | -
PIt2r: Phosphate reversible transport via symport | H+ [extracellular space] + Phosphate [extracellular space] ⇌ H+ [cytosol] + Phosphate [cytosol] | several | - | WP_093159131.1 | -
SO4t4_2: SO4t4 2 | 2 Sodium [extracellular space] + Sulfate [extracellular space] → 2 Sodium [cytosol] + Sulfate [cytosol] | several | - | WP_093149285.1 | -
SPMDt3: Spermidine transport out via proton antiport | Spermidine [cytosol] + H+ [extracellular space] → H+ [cytosol] + Spermidine [extracellular space] | several | - | WP_093162446.1 | -

Genes: WP_093155414.1, WP_093158212.1, WP_093156762.1, WP_093151582.1, WP_093150480.1, WP_093162320.1, WP_093147365.1, WP_093147370.1, WP_093147375.1, WP_093147387.1, WP_093151032.1, WP_093151194.1, WP_093151198.1, WP_093151204.1, WP_093160573.1, WP_093159131.1, WP_093149285.1, WP_093162446.1